Nitrogen metabolism in Streptomyces vitaminophilus DSM 41686
Subsystem of EMBL GEMs Streptomyces vitaminophilus DSM 41686, a genome-scale metabolic model of Streptomyces vitaminophilus DSM 41686. It holds 7 reactions and 5 genes.
The model file names no subsystems; reactions are grouped by the subsystem or pathway that their identifiers have in BiGG, VMH, KEGG or MetaCyc, so a group may be only a fragment of its pathway.

1. Allantoinase, EC 3.5.2.5
   Allantoin + H2O -> Allantoate + H+  (cytosol)
   Genes: WP_078500206.1

2. GLYCL 2, EC 2.1.2.10
   CO2 + 5,10-Methylenetetrahydrofolate + NADH + Ammonium -> Glycine + NAD+ + 5,6,7,8-Tetrahydrofolate  (cytosol)
   Genes: WP_018383463.1

3. Carboxylic acid dissociation
   CO2 + H2O <-> Carbonic acid  (cytosol)
   Genes: WP_018386159.1

4. Nitric oxide dioxygenase, EC 1.14.12.17
   NADH + 2 Nitric oxide + 2 O2 -> H+ + NAD+ + 2 Nitrate  (cytosol)
   Genes: WP_018384019.1

5. Ferredoxin-nitrate reductase, EC 1.7.7.2
   2 H+ + Nitrate + 2 Reduced ferredoxin -> H2O + Nitrite + 2 Oxidized ferredoxin  (cytosol)
   Genes: WP_018383767.1

6. Nitric oxide dioxygenase, EC 1.14.12.17
   NADPH + 2 Nitric oxide + 2 O2 -> H+ + NADP+ + 2 Nitrate  (cytosol)
   Genes: WP_018384019.1

7. Ureidoglycolate hydrolase, EC 3.5.3.19
   2 H+ + H2O + (-)-Ureidoglycolate -> CO2 + Glyoxylate + 2 Ammonium  (cytosol)

Genes: WP_078500206.1, WP_018383463.1, WP_018386159.1, WP_018383767.1, WP_018384019.1